N(7)-methylguanine-tRNA biosynthesis in Fulvimarina manganoxydans

Class: tRNA modification. Proteins placed by automatic annotation (unreviewed entries).

Member: tRNA (guanine(46)-N(7))-methyltransferase (EC 2.1.1.33). Genes: trmB (SAMN06297251_1195, A0A1W2E075)
  guanosine(46) in tRNA + S-adenosyl-L-methionine = N(7)-methylguanosine(46) in tRNA + S-adenosyl-L-homocysteine [RHEA:42708]
